Pathway: Pyrimidine metabolism - Polynucleobacter sp. SHI2
KEGG pathway poly00240
Organism: Polynucleobacter sp. SHI2 (Prokaryotes > Bacteria > Betaproteobacteria > Polynucleobacter)
Derived from the reference map by orthology, which does not show that the pathway is active here.
Class: Metabolism > Nucleotide metabolism

## Pyrimidine deoxyribonucleotide biosynthesis, UDP => dTTP (module M00938, complete in this genome)
Step 1: UDP => dUDP. dUDP + Thioredoxin disulfide + H2O <=> Thioredoxin + UDP (R02018, EC 1.17.4.1). Catalysed by ribonucleoside-diphosphate reductase alpha chain: nrdA (PSHI2_02180); ribonucleoside-diphosphate reductase beta chain: nrdB (PSHI2_02190).
Step 2: dUDP <=> dUTP. ATP + dUDP <=> ADP + dUTP (R02331, EC 2.7.4.6). Catalysed by nucleoside-diphosphate kinase: ndk (PSHI2_09790).
Step 3: dUTP => dUMP. dUTP + H2O <=> dUMP + Diphosphate (R02100, EC 3.6.1.23). Catalysed by dUTP diphosphatase: dut (PSHI2_20100).
Step 4: dUMP => dTMP. dUMP + 5,10-Methylenetetrahydrofolate <=> Dihydrofolate + dTMP (R02101, EC 2.1.1.45). Catalysed by thymidylate synthase: thyA (PSHI2_14630).
Step 5: dTMP => dTDP. ATP + dTMP <=> ADP + dTDP (R02094, EC 2.7.4.9). Catalysed by dTMP kinase: tmk (PSHI2_11920).
Step 6: dTDP <=> dTTP. ATP + dTDP <=> ADP + dTTP (R02093, EC 2.7.4.6). Catalysed by nucleoside-diphosphate kinase: ndk.

## Pyrimidine ribonucleotide biosynthesis, UMP => UDP/UTP,CDP/CTP (module M00052, complete in this genome)
Step 1: UMP <=> UDP. ATP + UMP <=> ADP + UDP (R00158, EC 2.7.4.22). Catalysed by uridylate kinase: pyrH (PSHI2_12510).
Step 2: UDP <=> UTP. ATP + UDP <=> ADP + UTP (R00156, EC 2.7.4.6). Catalysed by nucleoside-diphosphate kinase: ndk.
Step 3: UTP => CTP. ATP + UTP + Ammonia <=> ADP + Orthophosphate + CTP (R00571, EC 6.3.4.2). Catalysed by CTP synthase: pyrG (PSHI2_08920). Alternatively: ATP + UTP + L-Glutamine + H2O <=> ADP + Orthophosphate + CTP + L-Glutamate (R00573, EC 6.3.4.2). Catalysed by CTP synthase: pyrG.
Step 4: CTP <=> CDP. ATP + CDP <=> ADP + CTP (R00570, EC 2.7.4.6). Catalysed by nucleoside-diphosphate kinase: ndk.

## Deoxyribonucleotide biosynthesis, ADP/GDP/CDP/UDP => dATP/dGTP/dCTP/dUTP (module M00053, complete in this genome)
Step 1: ADP => dADP. dADP + Thioredoxin disulfide + H2O <=> Thioredoxin + ADP (R02017, EC 1.17.4.1). Catalysed by ribonucleoside-diphosphate reductase alpha chain: nrdA; ribonucleoside-diphosphate reductase beta chain: nrdB.
Step 2: dADP => dATP. ATP + dADP <=> ADP + dATP (R01137, EC 2.7.4.6). Catalysed by nucleoside-diphosphate kinase: ndk.
Step 3: New starting compound: GDP => dGDP. dGDP + Thioredoxin disulfide + H2O <=> GDP + Thioredoxin (R02019, EC 1.17.4.1). Catalysed by ribonucleoside-diphosphate reductase alpha chain: nrdA; ribonucleoside-diphosphate reductase beta chain: nrdB.
Step 4: dGDP => dGTP. ATP + dGDP <=> ADP + dGTP (R01857, EC 2.7.4.6). Catalysed by nucleoside-diphosphate kinase: ndk.
Step 5: New starting compound: CDP => dCDP. dCDP + Thioredoxin disulfide + H2O <=> Thioredoxin + CDP (R02024, EC 1.17.4.1). Catalysed by ribonucleoside-diphosphate reductase alpha chain: nrdA; ribonucleoside-diphosphate reductase beta chain: nrdB.
Step 6: dCDP <=> dCTP. ATP + dCDP <=> ADP + dCTP (R02326, EC 2.7.4.6). Catalysed by nucleoside-diphosphate kinase: ndk.
Step 7: New starting compound: UDP => dUDP. Reaction R02018 (nrdA, nrdB), as in step 1 of module M00938.
Step 8: dUDP <=> dUTP. Reaction R02331 (ndk), as in step 2 of module M00938.

## De novo pyrimidine biosynthesis, glutamine (+ PRPP) => UMP (module M00051, partly present)
Step 1: L-Glutamine => Carbamoyl phosphate. 2 ATP + L-Glutamine + HCO3- + H2O <=> 2 ADP + Orthophosphate + L-Glutamate + Carbamoyl phosphate (R00575, EC 6.3.5.5). Catalysed by carbamoyl-phosphate synthase large subunit: carB (PSHI2_06770); carbamoyl-phosphate synthase small subunit: carA (PSHI2_06760).
Step 2: Carbamoyl phosphate => N-Carbamoyl-L-aspartate. Carbamoyl phosphate + L-Aspartate <=> Orthophosphate + N-Carbamoyl-L-aspartate (R01397, EC 2.1.3.2). Catalysed by aspartate carbamoyltransferase catalytic subunit: pyrB (PSHI2_02730).
Step 3: N-Carbamoyl-L-aspartate <=> (S)-Dihydroorotate. (S)-Dihydroorotate + H2O <=> N-Carbamoyl-L-aspartate (R01993, EC 3.5.2.3). Catalysed by dihydroorotase: pyrC (PSHI2_21800).
Step 4: (S)-Dihydroorotate <=> Orotate. (S)-Dihydroorotate + Quinone <=> Orotate + Hydroquinone (R01868, EC 1.3.5.2). Catalysed by dihydroorotate dehydrogenase: pyrD (PSHI2_10340).
Step 5: Orotate + 5-Phospho-alpha-D-ribose 1-diphosphate <=> Orotidine 5'-phosphate. Orotidine 5'-phosphate + Diphosphate <=> Orotate + 5-Phospho-alpha-D-ribose 1-diphosphate (R01870, EC 2.4.2.10). Catalysed by orotate phosphoribosyltransferase: pyrE (PSHI2_23020).
Step 6: Orotidine 5'-phosphate => UMP. Orotidine 5'-phosphate <=> UMP + CO2 (R00965, EC 4.1.1.23). Catalysed by orotidine-5'-phosphate decarboxylase: pyrF (PSHI2_02340).

## Further reactions
- Uracil => UMP. UMP + Diphosphate <=> Uracil + 5-Phospho-alpha-D-ribose 1-diphosphate (R00966, EC 2.4.2.9). Catalysed by pyrimidine operon attenuation protein / uracil phosphoribosyltransferase: pyrR (PSHI2_02710).
- UMP => Uridine. UMP + H2O <=> Uridine + Orthophosphate (R00963, EC 3.1.3.5). Catalysed by 5'-nucleotidase: PSHI2_21930; 5'/3'-nucleotidase: surE (PSHI2_09730).
- Barbiturate <=> 3-Oxo-3-ureidopropanoate. Barbiturate + H2O <=> 3-Oxo-3-ureidopropanoate (R02139, EC 3.5.2.1). Catalysed by barbiturase: PSHI2_04660.
- Uridine <=> Uracil. Uridine + Orthophosphate <=> Uracil + alpha-D-Ribose 1-phosphate (R01876, EC 2.4.2.2). Catalysed by purine/pyrimidine-nucleoside phosphorylase: PSHI2_20170.
- 5-Methylbarbiturate <=> 3-Oxo-3-ureidoisobutyrate. 5-Methylbarbiturate + H2O <=> 3-Oxo-3-ureidoisobutyrate (R10777, EC 3.5.2.1). Catalysed by barbiturase: PSHI2_04660.
- dUMP => dUDP. ATP + dUMP <=> ADP + dUDP (R02098, EC 2.7.4.9). Catalysed by dTMP kinase: tmk.
- dUMP => Deoxyuridine. dUMP + H2O <=> Deoxyuridine + Orthophosphate (R02102, EC 3.1.3.5). Catalysed by 5'-nucleotidase: PSHI2_21930; 5'/3'-nucleotidase: surE.
- dTMP => Thymidine. dTMP + H2O <=> Thymidine + Orthophosphate (R01569, EC 3.1.3.5). Catalysed by 5'-nucleotidase: PSHI2_21930; 5'/3'-nucleotidase: surE.
- Thymidine <=> Thymine + 2-Deoxy-D-ribose 1-phosphate. Thymidine + Orthophosphate <=> Thymine + 2-Deoxy-D-ribose 1-phosphate (R01570, EC 2.4.2.2). Catalysed by purine/pyrimidine-nucleoside phosphorylase: PSHI2_20170.
- Cytosine <=> Cytidine. Cytidine + Orthophosphate <=> Cytosine + alpha-D-Ribose 1-phosphate (R02296, EC 2.4.2.2). Catalysed by purine/pyrimidine-nucleoside phosphorylase: PSHI2_20170.
- CMP => Cytidine. CMP + H2O <=> Cytidine + Orthophosphate (R00511, EC 3.1.3.5). Catalysed by 5'-nucleotidase: PSHI2_21930; 5'/3'-nucleotidase: surE.
- CMP <=> CDP. ATP + CMP <=> ADP + CDP (R00512, EC 2.7.4.25). Catalysed by CMP/dCMP kinase: cmk (PSHI2_14980).
- dCMP => Deoxycytidine. dCMP + H2O <=> Deoxycytidine + Orthophosphate (R01664, EC 3.1.3.5). Catalysed by 5'-nucleotidase: PSHI2_21930; 5'/3'-nucleotidase: surE.
- dCMP <=> dCDP. ATP + dCMP <=> ADP + dCDP (R01665, EC 2.7.4.25). Catalysed by CMP/dCMP kinase: cmk.
- 2'-Deoxy-5-hydroxymethylcytidine-5'-diphosphate => 2'-Deoxy-5-hydroxymethylcytidine-5'-triphosphate. 2'-Deoxy-5-hydroxymethylcytidine-5'-diphosphate + ATP <=> 2'-Deoxy-5-hydroxymethylcytidine-5'-triphosphate + ADP (R00139, EC 2.7.4.6). Catalysed by nucleoside-diphosphate kinase: ndk.
- dCTP => dUTP. dCTP + H2O <=> dUTP + Ammonia (R02325, EC 3.5.4.13). Catalysed by dCTP deaminase: dcd (PSHI2_05870).
- 3'-UMP => Uridine. 3'-UMP + H2O <=> Uridine + Orthophosphate (R01877, EC 3.1.3.6). Catalysed by 5'/3'-nucleotidase: surE.
- 3'-CMP => Cytidine. 3'-CMP + H2O <=> Cytidine + Orthophosphate (R02370, EC 3.1.3.6). Catalysed by 5'/3'-nucleotidase: surE.

## Modules complete in this genome
- Pyrimidine ribonucleotide biosynthesis, UMP => UDP/UTP,CDP/CTP (M00052)
- Deoxyribonucleotide biosynthesis, ADP/GDP/CDP/UDP => dATP/dGTP/dCTP/dUTP (M00053)
- Pyrimidine deoxyribonucleotide biosynthesis, UDP => dTTP (M00938)
